Galactose metabolism in Brunnivagina elsteri CCALA 953

Class: Carbohydrate metabolism. Proteins placed by automatic annotation (unreviewed entries).

Member: UDP-glucose 4-epimerase (EC 5.1.3.2). Genes: galE (CK510_22150, A0A2A2TDX5), galE (CK510_03795, A0A2A2TNG2)
  UDP-alpha-D-glucose = UDP-alpha-D-galactose [RHEA:22168]
